Gene list: KEGG_LARGE_SUBUNIT_RIBOSOMAL_PROTEIN_L19E
Species: Populus trichocarpa
Database: PlantGSEA
Description: large subunit ribosomal protein L19e

Genes (4):
- Potri.004G078000
- Potri.012G037500
- Potri.015G029500
- Potri.017G140800
